Organism: Intestinimonas butyriciproducens AF211, genome GCF_001454945.1 (Clostridia); 32 of 33 orthologous groups of one pathway present.

- RplA, Ribosomal protein L1 (COG0081): IB211_RS09945 (WP_058117986.1, 230 aa)
- RplB, Ribosomal protein L2 (COG0090): IB211_RS14310 (WP_033116910.1, 278 aa)
- RplC, Ribosomal protein L3 (COG0087): IB211_RS14325 (WP_033116913.1, 241 aa)
- RplD, Ribosomal protein L4 (COG0088): IB211_RS14320 (WP_033116912.1, 206 aa)
- RplE, Ribosomal protein L5 (COG0094): IB211_RS14265 (WP_033116901.1, 186 aa)
- RplF, Ribosomal protein L6P/L9E (COG0097): IB211_RS14250 (WP_033116898.1, 182 aa)
- RplI, Ribosomal protein L9 (COG0359): IB211_RS15095 (WP_033118572.1, 149 aa)
- RplJ, Ribosomal protein L10 (COG0244): IB211_RS09950 (WP_058117987.1, 175 aa)
- RplK, Ribosomal protein L11 (COG0080): IB211_RS09940 (WP_033119308.1, 141 aa)
- RplL, Ribosomal protein L7/L12 (COG0222): IB211_RS09955 (WP_033119305.1, 124 aa)
- RplM, Ribosomal protein L13 (COG0102): IB211_RS03670 (WP_058117170.1, 141 aa)
- RplN, Ribosomal protein L14 (COG0093): IB211_RS14275 (WP_033116903.1, 122 aa)
- RplO, Ribosomal protein L15 (COG0200): IB211_RS14230 (WP_033116894.1, 146 aa)
- RplP, Ribosomal protein L16/L10AE (COG0197): IB211_RS14290 (WP_033116906.1, 144 aa)
- RplQ, Ribosomal protein L17 (COG0203): IB211_RS14175 (WP_033116884.1, 113 aa)
- RplR, Ribosomal protein L18 (COG0256): IB211_RS14245 (WP_058118497.1, 119 aa)
- RplS, Ribosomal protein L19 (COG0335): IB211_RS07380 (WP_033117239.1, 113 aa)
- RplT, Ribosomal protein L20 (COG0292): IB211_RS04310 (WP_033119236.1, 118 aa)
- RplU, Ribosomal protein L21 (COG0261): IB211_RS15215 (WP_033119119.1, 103 aa)
- RplV, Ribosomal protein L22 (COG0091): IB211_RS14300 (WP_033116908.1, 110 aa)
- RplW, Ribosomal protein L23 (COG0089): IB211_RS14315 (WP_033116911.1, 96 aa)
- RplX, Ribosomal protein L24 (COG0198): IB211_RS14270 (WP_033116902.1, 104 aa)
- RpmA, Ribosomal protein L27 (COG0211): IB211_RS15205 (WP_033119121.1, 94 aa)
- RpmB, Ribosomal protein L28 (COG0227): IB211_RS08070 (WP_033116638.1, 62 aa)
- RpmC, Ribosomal protein L29 (COG0255): IB211_RS14285 (WP_075704653.1, 65 aa)
- RpmD, Ribosomal protein L30/L7E (COG1841): IB211_RS14235 (WP_033116895.1, 60 aa)
- RpmE, Ribosomal protein L31 (COG0254): IB211_RS09345 (WP_033116474.1, 68 aa)
- RpmF, Ribosomal protein L32 (COG0333): IB211_RS07345 (WP_033117234.1, 66 aa)
- RpmG, Ribosomal protein L33 (COG0267): IB211_RS09925 (WP_033119311.1, 54 aa)
- RpmH, Ribosomal protein L34 (COG0230): IB211_RS15950 (WP_033117619.1, 44 aa)
- RpmI, Ribosomal protein L35 (COG0291): IB211_RS04315 (WP_033119235.1, 69 aa)
- RpmJ, Ribosomal protein L36 (COG0257): IB211_RS14200 (WP_006573428.1, 37 aa)
Not found in this genome: RplY (COG1825)

Pathway or system: Ribosome 50S subunit.
